7,8-dihydroneopterin triphosphate biosynthesis in Actinobacillus lignieresii

Class: Cofactor biosynthesis. Proteins placed by automatic annotation (unreviewed entries).

Sub-pathway: 7,8-dihydroneopterin triphosphate from GTP
Step 1 of 1: GTP cyclohydrolase I (EC 3.5.4.16). Genes: folE (NCTC4191_00389, A0A380TS51)
  GTP + H2O = 7,8-dihydroneopterin 3'-triphosphate + formate + H(+) [RHEA:17473]
